Protein processing in endoplasmic reticulum - Siniperca chuatsi (mandarin fish)
KEGG pathway schu04141
Organism: Siniperca chuatsi (mandarin fish) (Eukaryotes > Animals > Fishes > other Teleostei)
Projected from a reference pathway through KEGG orthologs, so not all of it need apply to this organism.
Class: Genetic Information Processing > Folding, sorting and degradation

[Interactions and regulation (reference wiring, genes placed by orthology)]
- sec13/sec31a/sec31b binds sec23a group (sec23a, sec23b, sec24c, sec24d, sec24b, sec24a, si:dkey-13n15.2) and sar1aa/sar1ab/sar1b.
- preb activates sar1aa/sar1ab/sar1b.
- ero1a/ero1b activates p4hb group (p4hb, pdia4, pdia6, txndc5).
- bcap31 binds the complex of ssr1 group (ssr1, ssr2, ssr4, 122867566 [SSR1]) + sec61a1a group (sec61a1a, sec61b, sec61g, 122888782 [SEC61A]).
- 122875417 [SVIP] inhibits ubxn1 group (ubxn1, ubxn4, ubxn2a, ubxn6, nsfl1c) and nploc4.
- 122875417 [SVIP] binds vcp/zgc:136908.
- ubxn1 group binds vcp/zgc:136908.
- nploc4 binds vcp/zgc:136908 and ufd1l.
- eif2ak3 activates eif2s1b by phosphorylation.
- eif2ak3 activates nfe2/nfe2l2a.
- eif2s1b activates atf4a.
- atf4a activates ddit3.
- ddit3 inhibits bcl2b/122866503 [BCL2].
- nfe2/nfe2l2a activates ddit3.
- wfs1a/wfs1b inhibits atf6/atf6b.
- atf6/atf6b activates ddit3.
- ern1/ern2 activates traf2b/traf2a/122865536 [TRAF2] and xbp1.
- traf2b/traf2a/122865536 [TRAF2] activates map3k5/si:ch211-1i11.3.
- map3k5/si:ch211-1i11.3 activates map2k7.
- map2k7 activates mapk10 group (mapk10, mapk8b, mapk9, mapk8a).
- xbp1 activates ddit3.
- bcl2b/122866503 [BCL2] inhibits 122862992 [BAX]/122868367 [BAX]/zgc:153993.
- 122862992 [BAX]/122868367 [BAX]/zgc:153993 activates capn1 group (capn1, capn8, 122861757 [CAPN1], 122872851 [CAPN1], 122884012 [CAPN1], 122872850 [CAPN2], 122884013 [CAPN2]).

[Genes]
- ost4 (122862754): dolichyl-diphosphooligosaccharide---protein glycosyltransferase subunit 4 [K00730]
- mogs (122872957): mannosyl-oligosaccharide glucosidase isoform X1 [K01228; EC 3.2.1.106]
- man1a1 (122862983): mannosyl-oligosaccharide alpha-1,2-mannosidase [K01230; EC 3.2.1.113]
- 122881791: mannosyl-oligosaccharide alpha-1,2-mannosidase [K01230; EC 3.2.1.113]
- man1a2 (122885273): mannosyl-oligosaccharide alpha-1,2-mannosidase [K01230; EC 3.2.1.113]
- 122861757: calpain-1 [K01367; EC 3.4.22.52]
- capn1 (122869720): calpain-1 catalytic subunit [K01367; EC 3.4.22.52]
- 122872851: calpain-1 [K01367; EC 3.4.22.52]
- 122884012: calpain-1 [K01367; EC 3.4.22.52]
- ngly1 (122864110): peptide-N4-(N-acetyl-beta-glucosaminyl)asparagine amidase [K01456; EC 3.5.1.52]
- 122862992: apoptosis regulator BAX-like isoform X1 [K02159]
- 122868367: apoptosis regulator BAX-like [K02159]
- zgc:153993 (122876431): apoptosis regulator BAX [K02159]
- 122866503: apoptosis regulator Bcl-2-like [K02161]
- bcl2b (122887137): apoptosis regulator Bcl-2 [K02161]
- skp1 (122888513): S-phase kinase-associated protein 1 [K03094]
- traf2b (122865199): TNF receptor-associated factor 2 isoform X1 [K03173; EC 2.3.2.27]
- 122865536: TNF receptor-associated factor 2 [K03173; EC 2.3.2.27]
- traf2a (122876306): TNF receptor-associated factor 2 isoform X1 [K03173; EC 2.3.2.27]
- eif2s1b (122863303): eukaryotic translation initiation factor 2 subunit 1b [K03237]
- 122869030: heat shock 70 kDa protein 1-like [K03283]
- 122869034: heat shock 70 kDa protein 1 [K03283]
- hspa8b (122879104): heat shock protein family A (Hsp70) member 8b [K03283]
- 122881434: heat shock cognate 71 kDa protein-like [K03283]
- hspa1b (122882937): heat shock 70 kDa protein-like [K03283]
- 122888340: heat shock cognate 71 kDa protein [K03283]
- 122888341: heat shock cognate 70 kDa protein-like [K03283]
- 122866431: cullin 1 [K03347]
- capn8 (122872848): calpain-8 isoform X1 [K03853; EC 3.4.22.53]
- 122872850: calpain-2 [K03853; EC 3.4.22.53]
- 122884013: calpain-2 [K03853; EC 3.4.22.53]
- rbx1 (122868958): E3 ubiquitin-protein ligase RBX1 [K03868; EC 2.3.2.32]
- hsp90ab1 (122863300): heat shock protein HSP 90-beta isoform X1 [K04079]
- hsp90aa1.2 (122863642): heat shock protein 90, alpha (cytosolic), class A member 1, tandem duplicate 2 isoform X1 [K04079]
- atf4a (122871634): cyclic AMP-dependent transcription factor ATF-4 [K04374]
- map3k5 (122862735): mitogen-activated protein kinase kinase kinase 5 [K04426; EC 2.7.11.25]
- si:ch211-1i11.3 (122881813): mitogen-activated protein kinase kinase kinase 5 isoform X1 [K04426; EC 2.7.11.25]
- map2k7 (122870668): dual specificity mitogen-activated protein kinase kinase 7 isoform X1 [K04431; EC 2.7.12.2]
- mapk10 (122865666): mitogen-activated protein kinase 10 isoform X1 [K04440; EC 2.7.11.24]
- mapk8b (122867451): mitogen-activated protein kinase 8 isoform X1 [K04440; EC 2.7.11.24]
- mapk9 (122880393): mitogen-activated protein kinase 9 isoform X1 [K04440; EC 2.7.11.24]
- mapk8a (122883942): mitogen-activated protein kinase 8 isoform X1 [K04440; EC 2.7.11.24]
- ddit3 (122885571): DNA damage-inducible transcript 3 protein [K04452]
- ube2j2 (122868401): ubiquitin-conjugating enzyme E2 J2 [K04554; EC 2.3.2.23]
- ube2g2 (122885296): ubiquitin-conjugating enzyme E2 G2 isoform X1 [K04555; EC 2.3.2.23]
- prkn (122884124): E3 ubiquitin-protein ligase parkin isoform X1 [K04556; EC 2.3.2.31]
- ssr4 (122883000): translocon-associated protein subunit delta [K04571]
- ganabb (122880252): mannosyl-oligosaccharide alpha-1,3-glucosidase [K05546; EC 3.2.1.207]
- nfe2 (122883217): transcription factor NF-E2 45 kDa subunit [K05638]
- nfe2l2a (122885357): nuclear factor erythroid 2-related factor 2a [K05638]
- 122861848: ubiquitin-conjugating enzyme E2 D2-like isoform X1 [K06689; EC 2.3.2.23]
- ube2d1b (122867488): ubiquitin-conjugating enzyme E2 D1b isoform X1 [K06689; EC 2.3.2.23]
- ube2d4 (122876039): ubiquitin-conjugating enzyme E2 D4 [K06689; EC 2.3.2.23]
- ube2d2 (122879823): ubiquitin-conjugating enzyme E2 D2 isoform X1 [K06689; EC 2.3.2.23]
- 122880711: ubiquitin-conjugating enzyme E2-17 kDa-like isoform X1 [K06689; EC 2.3.2.23]
- 122884247: ubiquitin-conjugating enzyme E2 D4-like [K06689; EC 2.3.2.23]
- 122864804: dolichyl-diphosphooligosaccharide--protein glycosyltransferase subunit STT3B [K07151; EC 2.4.99.18]
- stt3a (122888615): dolichyl-diphosphooligosaccharide--protein glycosyltransferase subunit STT3A [K07151; EC 2.4.99.18]
- sec61g (122866210): protein transport protein SEC61 subunit gamma and related proteins [K07342]
- mbtps2 (122866542): S2P endopeptidase [K07765; EC 3.4.24.85]
- sar1aa (122867364): GTP-binding protein SAR1 [K07953; EC 3.6.5.-]
- sar1ab (122884378): GTP-binding protein SAR1 [K07953; EC 3.6.5.-]
- sar1b (122888361): GTP-binding protein SAR1 [K07953; EC 3.6.5.-]
- canx (122880687): calnexin [K08054]
- 122864551: protein disulfide-isomerase A3-like [K08056; EC 5.3.4.1]
- pdia3 (122874598): protein disulfide-isomerase A3 [K08056; EC 5.3.4.1]
- calr (122877498): calreticulin [K08057]
- calr3a (122877731): calreticulin [K08057]
- calr3b (122887592): calreticulin [K08057]
- prkcsh (122868555): protein kinase C substrate 80K-H [K08288]
- 122870373: protein kinase C substrate 80K-H [K08288]
- mbtps1 (122874309): membrane-bound transcription factor site-1 protease [K08653; EC 3.4.21.112]
- ern1 (122868707): serine/threonine-protein kinase/endoribonuclease IRE1 [K08852; EC 2.7.11.1, 3.1.26.-]
- ern2 (122874053): serine/threonine-protein kinase/endoribonuclease IRE1 isoform X1 [K08852; EC 2.7.11.1, 3.1.26.-]
- eif2ak3 (122861600): eukaryotic translation initiation factor 2-alpha kinase 3 [K08860; EC 2.7.11.1]
- xbp1 (122876514): X-box-binding protein 1 [K09027]
- atf6b (122864180): cyclic AMP-dependent transcription factor ATF-6 beta isoform X1 [K09049]
- atf6 (122877367): cyclic AMP-dependent transcription factor ATF-6 alpha [K09054]
- sec61b (122881298): protein transport protein SEC61 subunit beta [K09481]
- hspa4l (122862297): heat shock protein 110kDa [K09485]
- hyou1 (122888336): hypoxia up-regulated 1 [K09486]
- hsp90b1 (122874946): endoplasmin [K09487]
- hspa5 (122865108): endoplasmic reticulum chaperone BiP [K09490; EC 5.6.1.10]
- dnaja1 (122872998): DnaJ homolog subfamily A member 1 [K09502]
- dnaja2b (122875509): DnaJ homolog subfamily A member 2 [K09503]
- dnaja2a (122881934): DnaJ homolog subfamily A member 2 [K09503]
- dnajb1a (122868664): DnaJ homolog subfamily B member 1 [K09507]
- dnajb1b (122873592): DnaJ homolog subfamily B member 1 [K09507]
- dnajb2 (122886129): DnaJ homolog subfamily B member 2 [K09508]
- dnajb11 (122885762): DnaJ homolog subfamily B member 11 [K09517]
- dnajb12b (122867358): DnaJ homolog subfamily B member 12 [K09518]
- dnajb12a (122884669): DnaJ homolog subfamily B member 12 [K09518]
- dnajc1 (122886586): DnaJ homolog subfamily C member 1 [K09521]
- dnajc3b (122870641): DnaJ homolog subfamily C member 3 [K09523]
- dnajc3a (122885224): DnaJ homolog subfamily C member 3 [K09523]
- dnajc5gb (122861821): DnaJ homolog subfamily C member 5 [K09525]
- dnajc5ga (122863009): DnaJ homolog subfamily C member 5 [K09525]
- dnajc5ab (122882612): DnaJ homolog subfamily C member 5 [K09525]
- dnajc5aa (122883203): DnaJ homolog subfamily C member 5 [K09525]
- dnajc5b (122886883): DnaJ homolog subfamily C member 5 [K09525]
- dnajc10 (122885337): DnaJ homolog subfamily C member 10 [K09530; EC 1.8.4.-]
- sec63 (122863383): translocation protein SEC63 [K09540]
- cryaa (122872081): crystallin, alpha A [K09541]
- hspb6 (122881468): heat shock protein beta-6 isoform X1 [K09542]
- 122888210: alpha-crystallin B chain-like isoform X1 [K09542]
- bag1 (122887653): BCL2-associated athanogene 1 [K09555]
- bag2 (122884300): BCL2-associated athanogene 2 [K09556]
- stub1 (122867575): E3 ubiquitin-protein ligase CHIP isoform X1 [K09561; EC 2.3.2.27]
- 122869049: E3 ubiquitin-protein ligase CHIP-like isoform X1 [K09561; EC 2.3.2.27]
- p4hb (122872825): protein disulfide-isomerase [K09580; EC 5.3.4.1]
- pdia4 (122866902): protein disulfide-isomerase A4 [K09582; EC 5.3.4.1]
- pdia6 (122863443): protein disulfide-isomerase A6 [K09584; EC 5.3.4.1]
- lman1 (122865626): lectin, mannose-binding 1 [K10080]
- lman2 (122880706): lectin, mannose-binding 2 [K10082]
- edem1 (122885398): ER degradation enhancer, mannosidase alpha-like 1 [K10084]
- si:ch211-282j22.3 (122865770): ER degradation enhancer, mannosidase alpha-like 3 [K10086]
- edem3 (122877240): ER degradation enhancer, mannosidase alpha-like 3 [K10086]
- os9 (122867008): protein OS-9 [K10088]
- fbxo2 (122888560): F-box only protein 2 [K10099]
- 122883121: F-box protein 6 [K10100]
- 122866093: ubiquitin-conjugating enzyme E2 G1-like [K10575; EC 2.3.2.23]
- 122877064: ubiquitin-conjugating enzyme E2 G1-like [K10575; EC 2.3.2.23]
- ube2g1a (122888890): ubiquitin-conjugating enzyme E2 G1a isoform X1 [K10575; EC 2.3.2.23]
- ube2j1 (122863540): ubiquitin-conjugating enzyme E2 J1 [K10578; EC 2.3.2.23]
- ube4b (122883040): ubiquitin conjugation factor E4 B isoform X1 [K10597; EC 2.3.2.27]
- syvn1 (122879845): E3 ubiquitin-protein ligase synoviolin [K10601; EC 2.3.2.27]
- 122874445: E3 ubiquitin-protein ligase AMFR-like [K10636; EC 2.3.2.36]
- rnf5 (122863844): E3 ubiquitin-protein ligase RNF5/185 [K10666; EC 2.3.2.27]
- rad23b (122865719): UV excision repair protein RAD23 [K10839]
- rad23aa (122869331): UV excision repair protein RAD23 [K10839]
- rad23ab (122877216): UV excision repair protein RAD23 [K10839]
- ero1a (122885800): ERO1-like protein alpha [K10950; EC 1.8.4.-]
- sec61a1a (122861557): protein transport protein SEC61 subunit alpha [K10956]
- 122888782: protein transport protein SEC61 subunit alpha [K10956]
- ero1b (122873066): ERO1-like protein beta [K10976; EC 1.8.4.-]
- derl1 (122881034): Derlin-1 [K11519]
- uggt1 (122862067): UDP-glucose:glycoprotein glucosyltransferase [K11718; EC 2.4.1.-]
- uggt2 (122885223): UDP-glucose:glycoprotein glucosyltransferase [K11718; EC 2.4.1.-]
- atxn3 (122862258): ataxin-3 [K11863; EC 3.4.22.-]
- sec62 (122887615): translocation protein SEC62 [K12275]
- rpn1 (122865431): dolichyl-diphosphooligosaccharide---protein glycosyltransferase subunit 1 (ribophorin I) [K12666]
- rpn2 (122888018): dolichyl-diphosphooligosaccharide---protein glycosyltransferase subunit 2 (ribophorin II) [K12667]
- dad1 (122886802): dolichyl-diphosphooligosaccharide---protein glycosyltransferase subunit DAD1/OST2 [K12668]
- ddost (122883559): dolichyl-diphosphooligosaccharide---protein glycosyltransferase subunit DDOST/WBP1 [K12670]
- ssr1 (122866442): translocon-associated protein subunit alpha [K13249]
- 122867566: translocon-associated protein subunit alpha [K13249]
- ssr2 (122863786): translocon-associated protein subunit beta [K13250]
- zgc:136908 (122873332): transitional endoplasmic reticulum ATPase isoform X1 [K13525]
- vcp (122876439): transitional endoplasmic reticulum ATPase [K13525]
- yod1 (122862633): ubiquitin thioesterase OTU1 [K13719; EC 3.1.2.-]
- txndc5 (122866930): thioredoxin domain-containing protein 5 [K13984; EC 5.3.4.1]
- derl2 (122865395): Derlin-2/3 [K13989]
- derl3 (122875744): Derlin-2/3 [K13989]
- ckap4 (122871480): cytoskeleton-associated protein 4 [K13999]
- rrbp1b (122874003): ribosome-binding protein 1 [K14000]
- rrbp1a (122884009): ribosome-binding protein 1 [K14000]
- sil1 (122880746): nucleotide exchange factor SIL1 [K14001]
- preb (122880958): prolactin regulatory element-binding protein [K14003]
- sec13 (122870169): protein SEC13 homolog [K14004]
- sec31a (122865893): protein transport protein SEC31 [K14005]
- sec31b (122867355): protein transport protein SEC31 [K14005]
- sec23a (122861626): protein transport protein SEC23 [K14006]
- sec23b (122873554): protein transport protein SEC23 [K14006]
- sec24c (122867280): protein transport protein SEC24 [K14007]
- sec24d (122870034): protein transport protein SEC24 [K14007]
- si:dkey-13n15.2 (122876566): protein transport protein SEC24 [K14007]
- sec24b (122879869): protein transport protein SEC24 [K14007]
- sec24a (122888354): protein transport protein SEC24 [K14007]
- erlec1 (122884662): endoplasmic reticulum lectin 1 [K14008]
- bcap31 (122882651): B-cell receptor-associated protein 31 [K14009]
- tram1 (122866231): translocating chain-associated membrane protein 1 [K14010]
- zgc:113278 (122883601): translocating chain-associated membrane protein 1 [K14010]
- ubxn6 (122878243): UBX domain-containing protein 6 [K14011]
- nsfl1c (122883502): UBX domain-containing protein 1 [K14012]
- 122875417: small VCP/p97-interacting protein [K14014]
- nploc4 (122868053): nuclear protein localization protein 4 [K14015]
- ufd1l (122875684): ubiquitin fusion degradation protein 1 [K14016]
- plaa (122870046): phospholipase A-2-activating protein [K14018]
- wfs1a (122873636): wolfamin [K14020]
- wfs1b (122880561): wolfamin [K14020]
- selenos (122873067): selenoprotein S [K14025]
- sel1l (122863252): SEL1 protein [K14026]
- herpud1 (122875325): homocysteine-responsive endoplasmic reticulum-resident ubiquitin-like domain member 1 protein [K14027]
- tusc3 (122873576): tumor suppressor candidate 3 isoform X1 [K19478]
- 122880579: magnesium transporter protein 1-like [K19478]
- man1b1a (122865521): endoplasmic reticulum Man9GlcNAc2 1,2-alpha-mannosidase [K23741; EC 3.2.1.209]
- man1b1b (122875944): endoplasmic reticulum Man9GlcNAc2 1,2-alpha-mannosidase [K23741; EC 3.2.1.209]
- ubxn1 (122880256): UBX domain-containing protein 1/4 [K24348]
- ubxn4 (122885927): UBX domain-containing protein 1/4 [K24348]
- ubxn2a (122863711): UBX domain-containing protein 2A [K24349]
- ostc (122869675): oligosaccharyltransferase complex subunit OSTC [K26501]
- tmem258 (122875438): transmembrane protein 258 [K26502]
- krtcap2 (122882171): dolichyl-diphosphooligosaccharide--protein glycosyltransferase subunit KCP2 [K28202]
